Proline degradation in Oligella urethralis FDAARGOS 329

Genome GCF_002984485.1 (Betaproteobacteria); 2 of 2 orthologous groups present.

- AdhE, Succinate-semialdehyde dehydrogenase (COG1012; EC 1.2.1.16): CEQ07_RS00045 (WP_105884878.1, 478 aa), CEQ07_RS01075 (WP_102705292.1, 508 aa), CEQ07_RS01290 (WP_036560669.1, 484 aa), CEQ07_RS02940 (WP_105885088.1, 497 aa)
  (1) succinate semialdehyde + NADP(+) + H2O = succinate + NADPH + 2 H(+). (2) succinate semialdehyde + NAD(+) + H2O = succinate + NADH + 2 H(+)
- PutA, Proline dehydrogenase (COG0506; EC 1.5.5.2): CEQ07_RS10645 (WP_070476621.1, 1326 aa)
  L-proline + a quinone = (S)-1-pyrroline-5-carboxylate + a quinol + H(+)
